Organism: Variimorphobacter saccharofermentans. Proteins placed by automatic annotation (unreviewed entries).

Sub-pathway: D-alanine from L-alanine
Step 1 of 1: alanine racemase (EC 5.1.1.1). Genes: H0486_06930 (A0A839JY58)
  L-alanine = D-alanine [RHEA:20249]

Pathway: D-alanine biosynthesis (amino-acid biosynthesis) in Variimorphobacter saccharofermentans.
